4 hydroxyphenylacetate catabolism in Spiroplasma litorale TN 1
Subsystem of EMBL GEMs Spiroplasma litorale TN 1, a genome-scale metabolic model of Spiroplasma litorale TN 1. It holds 6 reactions and 2 genes.
The model file names no subsystems; reactions are grouped by the subsystem or pathway that their identifiers have in BiGG, VMH, KEGG or MetaCyc, so a group may be only a fragment of its pathway.

reaction | equation | compartment | EC | gene rule | PMID
2HH24DDH: 2hh24dd hydratase | H2O + 2-Hydroxyhepta-2-4-dienedioate → 4-Hydroxy-2-ketopimelate | cytosol | - | WP_075058324.1 | -
4H2KPILY: 4h2kpi Lyase | 4-Hydroxy-2-ketopimelate → Pyruvate + Succinic semialdehyde | cytosol | 4.1.2.52 | WP_075058323.1 | -
4HOXPACMOF: 4 hydroxyphenylacetate 3 monooxygenase FADH2 | FADH2 + O2 + 4-Hydroxyphenylacetate → FAD + H2O + 3-4-Dihydroxyphenylacetate | cytosol | 1.14.14.9 | - | -
DHPDO: 3 4 dihydroxyphenylacetate 2 3 dioxygenase | O2 + 3-4-Dihydroxyphenylacetate → H+ + 2-Hydroxy-5-carboxymethylmuconate-Semialdehyde | cytosol | 1.13.11.15 | - | -
CMCMSAD: 4 carboxy 2 hydroxymuconate 6 semialdehyde dehydrogenase | H2O + NAD+ + 2-Hydroxy-5-carboxymethylmuconate-Semialdehyde → 2 H+ + NADH + 5-Carboxymethyl-2-hydroxymuconate | cytosol | 1.2.1.60 | - | -
CMHMI: 5 carboxymethyl 2 hydroxymuconate delta isomerase | 5-Carboxymethyl-2-hydroxymuconate → 5-Carboxy-2-oxohept-3-enedioate | cytosol | 5.3.3.10 | - | -

Genes: WP_075058324.1, WP_075058323.1